Trauma and Stressor Related Disorders
Mus musculus, Rat Genome Database disease ontology annotations

Disorders in which exposure to a traumatic or stressful event is explicitly a diagnostic criterion.

Identifier: DOID:9004763
Parent terms: is a disease of mental health
Child terms with annotated genes: adjustment disorder (1); acute stress disorder (25); stress-related disorder (28)
Evidence codes: ISO sequence orthology

Genes annotated directly (3):
- Mir222 (microRNA 222): disease progression, ISO PMID:22078298
- Pak1 (p21 (RAC1) activated kinase 1): disease progression, ISO PMID:22078298
- Src (src proto-oncogene, non-receptor tyrosine kinase): disease progression, ISO PMID:22078298

Further genes annotated to more specific terms (49):
- Erbb2 (erb-b2 receptor tyrosine kinase 2)
- Il2 (interleukin 2)
- Ache (acetylcholinesterase)
- Hdac5 (histone deacetylase 5)
- Syp (synaptophysin)
- Gfap (glial fibrillary acidic protein)
- Ntrk2 (neurotrophic tyrosine kinase, receptor, type 2)
- Fkbp5 (FK506 binding protein 5)
- Bcl2 (B cell leukemia/lymphoma 2)
- Oprd1 (opioid receptor, delta 1)
- Wfs1 (wolframin ER transmembrane glycoprotein)
- Oprk1 (opioid receptor, kappa 1)
- Erbb4 (erb-b2 receptor tyrosine kinase 4)
- Il6 (interleukin 6)
- Faah (fatty acid amide hydrolase)
- Gria2 (glutamate receptor, ionotropic, AMPA2 (alpha 2))
- Pomc (pro-opiomelanocortin-alpha)
- Casp12 (caspase 12)
- Cnr2 (cannabinoid receptor 2)
- Drd1 (dopamine receptor D1)
- Cacna1c (calcium channel, voltage-dependent, L type, alpha 1C subunit)
- Pdia3 (protein disulfide isomerase associated 3)
- Crhr1 (corticotropin releasing hormone receptor 1)
- Ank3 (ankyrin 3, epithelial)
- Tnf (tumor necrosis factor)
- Hspa5 (heat shock protein family A (Hsp70) member 5)
- Sigmar1 (sigma non-opioid intracellular receptor 1)
- Nr3c1 (nuclear receptor subfamily 3, group C, member 1)
- Crp (C-reactive protein, pentraxin-related)
- Dlg4 (discs large MAGUK scaffold protein 4)
- Mdm2 (MDM2 proto-oncogene)
- Casp9 (caspase 9)
- Ngf (nerve growth factor)
- Nrg1 (neuregulin 1)
- Tph2 (tryptophan hydroxylase 2)
- Ncam1 (neural cell adhesion molecule 1)
- Tph1 (tryptophan hydroxylase 1)
- Bax (BCL2-associated X protein)
- Pnoc (prepronociceptin)
- Htr2a (5-hydroxytryptamine (serotonin) receptor 2A)
- Bdnf (brain derived neurotrophic factor)
- Fos (Fos proto-oncogene, AP-1 transcription factor subunit)
- Cnr1 (cannabinoid receptor 1)
- Nfkbia (nuclear factor of kappa light polypeptide gene enhancer in B cells inhibitor, alpha)
- Nr3c2 (nuclear receptor subfamily 3, group C, member 2)
- Oprl1 (opioid receptor-like 1)
- Drd2 (dopamine receptor D2)
- Oprm1 (opioid receptor, mu 1)
- Grin2a (glutamate receptor, ionotropic, NMDA2A (epsilon 1))
